One subsystem of AGORA2 Bacteroides thetaiotaomicron ERR2230081, a genome-scale metabolic model of Bacteroides thetaiotaomicron ERR2230081, version 2.01: 3 reactions and 7 genes.

- 2 H+ + 2 superoxide => Hydrogen peroxide + O2 in the cytosol. Superoxide Dismutase (EC 1.15.1.1), encoded by ERR2230081.contigs.RAST.CDS.1059.
- Hydrogen peroxide + Reduced thioredoxin => 2 H2O + Oxidized thioredoxin in the cytosol. hydrogen peroxide reductase (thioredoxin) (EC 1.11.1.7), encoded by ERR2230081.contigs.RAST.CDS.5319 or ERR2230081.contigs.RAST.CDS.3961 or ERR2230081.contigs.RAST.CDS.3730 or ERR2230081.contigs.RAST.CDS.3109 or ERR2230081.contigs.RAST.CDS.3044.
- 2 Hydrogen peroxide => 2 H2O + O2 in the cytosol. Hydrogen-Peroxide:Hydrogen-Peroxide Oxidoreductase Ec:1.11.1.6, encoded by ERR2230081.contigs.RAST.CDS.3934.

Genes: ERR2230081.contigs.RAST.CDS.1059, ERR2230081.contigs.RAST.CDS.5319, ERR2230081.contigs.RAST.CDS.3961, ERR2230081.contigs.RAST.CDS.3730, ERR2230081.contigs.RAST.CDS.3109, ERR2230081.contigs.RAST.CDS.3044, ERR2230081.contigs.RAST.CDS.3934

Subsystem: ROS detoxification